Nucleotide metabolism in Salmo salar
Subsystem of 8030 (GEMsforTrophicLevels), a genome-scale metabolic model of Salmo salar. It holds 85 reactions and 267 genes.

- dUDP + H2O => dUMP + H+ + Pi in the cytosol. HMR_3965 (EC 3.6.1.23), encoded by LOC106562484.
- ADP + dUDP <=> ATP + dUMP in the cytosol. HMR_3968 (EC 2.7.4.9), encoded by ENSSSAG00000060559 or ENSSSAG00000072437.
- ATP + H2O => AMP + H+ + PPi in the mitochondria. Nucleoside-Triphosphate Diphosphatase (EC 3.6.1.19), encoded by itpa.
- ADP + H2O => AMP + H+ + Pi in the extracellular. HMR_3999 (EC 3.6.1.5), encoded by LOC106605417 or LOC106577463 or LOC106592522 or LOC106579923 or LOC106583547 or LOC106565347. PMID 11278936.
- ADP + CDP <=> ATP + CMP in the mitochondria. HMR_4026 (EC 2.7.4.14), encoded by cmpk2. PMID 10462544, 11912132, 132087, 7581800, 8867780.
- ATP + thymidine => ADP + dTMP + H+ in the cytosol. HMR_4054 (EC 2.7.1.21), encoded by ENSSSAG00000000462 or tk1 or ENSSSAG00000008712. PMID 1063125, 14519855, 3457791.
- H2O + UTP => H+ + Pi + UDP in the extracellular. HMR_4061 (EC 3.6.1.39, 3.6.1.5), encoded by LOC106605417 or LOC106577463 or LOC106592522 or LOC106579923 or LOC106583547 or LOC106565347. PMID 15652174, 16752921, 17095758.
- adenosine + ATP => ADP + AMP + H+ in the mitochondria. HMR_4083, encoded by dck or adkb or ENSSSAG00000054314 or ENSSSAG00000058523 or ENSSSAG00000068041 or adka.
- GTP + H2O => GDP + H+ + Pi in the extracellular. HMR_4136 (EC 3.6.5.1, 3.6.5.2, 3.6.5.3, 3.6.5.4, 3.6.5.5, 3.6.5.6), encoded by ENSSSAG00000000806 or LOC106591143 or LOC106605417 or LOC106592979 or LOC106611031 or ENSSSAG00000006679 or LOC106609227 or ENSSSAG00000008748 or ENSSSAG00000009775 or LOC106595141 or LOC106577463 or cant1 or ENSSSAG00000038781 or LOC106606342 or LOC106608092 or LOC106592522 or LOC106579923 or LOC106606385 or ENSSSAG00000042465 or LOC106567059 or ENSSSAG00000044653 or ENSSSAG00000044774 or LOC106570964 or ENSSSAG00000049807 or LOC106583547 or dnm1a or ENSSSAG00000054581 or ENSSSAG00000057112 or enp6 or enp2 or LOC106576718 or LOC106571572 or LOC106565521 or LOC106612482 or gfm2 or LOC106573080 or ENSSSAG00000072431 or LOC106569416 or LOC106607006 or LOC106586700 or LOC100136485 or LOC106561645 or LOC106565347. PMID 15652174, 16752921, 17095758.
- ATP + cytidine => ADP + CMP + H+ in the cytosol. HMR_4180 (EC 2.7.1.48), encoded by uck2b or LOC106584056 or ENSSSAG00000039960 or LOC106560433 or uckl1b or ENSSSAG00000070623 or uckl1a. PMID 132087, 64250.
- ATP + H+ + sulfate => adenylyl sulfate + PPi in the cytosol. HMR_4185 (EC 2.7.7.4), encoded by ENSSSAG00000004270 or ENSSSAG00000049336 or papss2b or LOC106577008. PMID 10679223.
- adenylyl sulfate + ATP => ADP + H+ + PAPS in the cytosol. HMR_4186 (EC 2.7.1.25), encoded by ENSSSAG00000004270 or ENSSSAG00000049336 or papss2b or LOC106577008. PMID 10679223, 11931637.
- H2O + IDP => H+ + IMP + Pi in the extracellular. HMR_4342 (EC 3.6.1.5, 3.6.1.6), encoded by LOC106591143 or LOC106605417 or LOC106592979 or LOC106611031 or ENSSSAG00000008748 or LOC106577463 or cant1 or LOC106608092 or LOC106592522 or LOC106579923 or ENSSSAG00000042465 or ENSSSAG00000044774 or LOC106583547 or ENSSSAG00000057112 or enp6 or enp2 or LOC106576718 or LOC106571572 or LOC106565521 or ENSSSAG00000072431 or LOC106565347. PMID 15652174, 16752921, 17095758.
- 5,6-Dihydrouracil + NAD+ <=> H+ + NADH + uracil in the cytosol. HMR_4344 (EC 1.3.1.1), no gene assigned. PMID 1260500.
- 2-deoxy-D-ribose-1-phosphate + uracil <=> deoxyuridine + Pi in the cytosol. HMR_4680 (EC 2.4.2.3), encoded by ENSSSAG00000008722 or ENSSSAG00000011084 or ENSSSAG00000032405 or ENSSSAG00000055041 or ENSSSAG00000075834 or upp2. PMID 14038100, 14156740, 6198074, 7838140.
- ATP + deoxyuridine => ADP + dUMP + H+ in the cytosol. HMR_4641 (EC 2.7.1.21), encoded by ENSSSAG00000000462 or tk1 or ENSSSAG00000008712. PMID 1063125, 16630572, 3457791.
- ATP + thymidine => ADP + dTMP + H+ in the mitochondria. HMR_4483 (EC 2.7.1.21), encoded by LOC106587284 or ENSSSAG00000062947. PMID 1063125, 14519855, 3457791.
- dCDP + H2O => dCMP + H+ + Pi in the cytosol. HMR_4516 (EC 3.6.1.12), encoded by ENSSSAG00000053600 or dctpp1. PMID 6121703.
- dCMP + H2O => dUMP + NH3 in the cytosol. HMR_4507 (EC 3.5.4.12), encoded by LOC106610063 or LOC106602441. PMID 8448179.
- dCDP + GDP <=> dCMP + GTP in the cytosol. HMR_8461 (EC 2.7.4.3), encoded by ak5.
- ATP + deoxyguanosine => ADP + dGMP + H+ in the mitochondria. HMR_4601 (EC 2.7.1.113), encoded by ENSSSAG00000078810. PMID 15748706.
- dADP + dGDP <=> dATP + dGMP in the mitochondria. HMR_8481, no gene assigned.
- ATP + deoxyadenosine => ADP + dAMP + H+ in the cytosol. HMR_4633 (EC 2.7.1.76), encoded by LOC106572614. PMID 11812127, 202960.
- 2 dADP <=> dAMP + dATP in the cytosol. HMR_7802 (EC 2.7.4.3), encoded by ak5.
- 0.3 dATP + 0.2 dCTP + 0.2 dGTP + 0.3 dTTP => DNA + PPi in the cytosol. HMR_7160 (EC 2.7.7.7), encoded by (pola2 and pola1) or ((LOC106606382 or pold1) and pold4 and pold2) or ((LOC106606382 or pold1) and (LOC106613703 or pole4) and (ENSSSAG00000042341 or pole2) and (pole or ENSSSAG00000078856) and pola2 and pold4 and pold2 and pola1) or LOC106564589 or tent4a or LOC106603631 or LOC106613703 or LOC106588764 or poln or polm or ENSSSAG00000044137 or LOC106585055 or ENSSSAG00000045962 or ENSSSAG00000061726 or polg or LOC106585036 or LOC106567719 or LOC100196545 or rev3l or ENSSSAG00000070184 or ENSSSAG00000070619 or pole4 or LOC106571315 or ENSSSAG00000074649 or ENSSSAG00000076154 or polh.
- DNA + H2O => 0.3 dAMP + 0.2 dCMP + 0.2 dGMP + 0.3 dTMP + H+ in the cytosol. HMR_7163 (EC 3.1.11.2), encoded by rad9a and rad1.
- 10-formyl-THF + GAR => H+ + N-formyl-GAR + THF in the cytosol. HMR_4806 (EC 2.1.2.2), encoded by LOC106574367 or gart. PMID 11381136, 4084560, 9265631.
- guanosine + H2O => NH3 + xanthosine in the cytosol. HMR_5394 (EC 3.5.4.15), no gene assigned. PMID 10348987, 14725335.
- 0.18 ATP + 0.3 CTP + 0.34 GTP + 0.18 UTP => PPi + RNA in the cytosol. HMR_7161 (EC 2.7.7.6, 2.7.7.19, 2.7.7.52), encoded by (ENSSSAG00000047053 or LOC123723688) and (LOC100196851 or ENSSSAG00000041905) and (ENSSSAG00000011840 or mtpap) and (polr3f or LOC106584899) and (LOC106612892 or rpb4) and (LOC106577425 or LOC106577378 or ENSSSAG00000046256 or ENSSSAG00000047052) and (ENSSSAG00000046113 or ENSSSAG00000061173) and (LOC106604162 or ENSSSAG00000058659) and (rpc4 or LOC106585611) and (rpac1 or LOC106576959) and (LOC106608676 or polr2a) and (ENSSSAG00000041309 or ENSSSAG00000044999 or ENSSSAG00000063191) and (LOC106605790 or LOC106605815) and (LOC106604641 or rpb2) and (LOC106609017 or LOC106589521) and (LOC106569462 or polr2eb) and (LOC106584450 or LOC106613752) and (ENSSSAG00000000756 or ENSSSAG00000069284) and ENSSSAG00000001507 and polr2h and ENSSSAG00000015316 and ENSSSAG00000041971 and ENSSSAG00000044518 and polr1b and ENSSSAG00000056125 and ENSSSAG00000071638.
- H2O + RNA => 0.18 AMP + 0.3 CMP + 0.34 GMP + H+ + 0.18 UMP in the cytosol. HMR_7164 (EC 3.1.11.2), encoded by rad9a and rad1.
- 0.18 ADP + 0.3 CDP + 0.34 GDP + 0.18 UDP => Pi + RNA in the cytosol. HMR_7162 (EC 2.7.7.8), encoded by (ENSSSAG00000047053 or LOC123723688) and (LOC100196851 or ENSSSAG00000041905) and (ENSSSAG00000011840 or mtpap) and (polr3f or LOC106584899) and (LOC106612892 or rpb4) and (LOC106577425 or LOC106577378 or ENSSSAG00000046256 or ENSSSAG00000047052) and (ENSSSAG00000046113 or ENSSSAG00000061173) and (LOC106604162 or ENSSSAG00000058659) and (rpc4 or LOC106585611) and (rpac1 or LOC106576959) and (LOC106608676 or polr2a) and (ENSSSAG00000041309 or ENSSSAG00000044999 or ENSSSAG00000063191) and (LOC106605790 or LOC106605815) and (LOC106604641 or rpb2) and (LOC106609017 or LOC106589521) and (LOC106569462 or polr2eb) and (LOC106584450 or LOC106613752) and (ENSSSAG00000000756 or ENSSSAG00000069284) and ENSSSAG00000001507 and polr2h and ENSSSAG00000015316 and ENSSSAG00000041971 and ENSSSAG00000044518 and polr1b and ENSSSAG00000056125 and ENSSSAG00000071638.
- AMP + H2O => adenosine + Pi in the lysosome. HMR_7713 (EC 3.1.3.5), encoded by ENSSSAG00000002510 or ENSSSAG00000003815 or 5nt1a or LOC106565054 or LOC106581194 or ENSSSAG00000043924 or nt5c3a or LOC106610886 or ENSSSAG00000065069 or ENSSSAG00000066138 or ENSSSAG00000066217 or LOC106571277 or LOC106571658 or LOC106579167 or nt5e or ENSSSAG00000078879.
- H2O + UMP => Pi + uridine in the lysosome. HMR_7716 (EC 3.1.3.5), encoded by ENSSSAG00000002510 or ENSSSAG00000003815 or 5nt1a or LOC106565054 or LOC106581194 or ENSSSAG00000043924 or nt5c3a or LOC106610886 or ENSSSAG00000065069 or ENSSSAG00000066138 or ENSSSAG00000066217 or LOC106571277 or LOC106571658 or LOC106579167 or nt5e or ENSSSAG00000078879.
- CMP + H2O => cytidine + Pi in the lysosome. HMR_7721 (EC 3.1.3.5), encoded by ENSSSAG00000002510 or ENSSSAG00000003815 or 5nt1a or LOC106565054 or LOC106581194 or ENSSSAG00000043924 or nt5c3a or LOC106610886 or ENSSSAG00000065069 or ENSSSAG00000066138 or ENSSSAG00000066217 or LOC106571277 or LOC106571658 or LOC106579167 or nt5e or ENSSSAG00000078879.
- dTMP + H2O => Pi + thymidine in the lysosome. HMR_7725 (EC 3.1.3.-), encoded by ENSSSAG00000002510 or ENSSSAG00000003815 or 5nt1a or LOC106565054 or LOC106581194 or ENSSSAG00000043924 or nt5c3a or LOC106610886 or ENSSSAG00000065069 or ENSSSAG00000066138 or ENSSSAG00000066217 or LOC106571277 or LOC106571658 or LOC106579167 or nt5e or ENSSSAG00000078879.
- GMP + H2O => guanosine + Pi in the lysosome. HMR_7728 (EC 3.1.3.5), encoded by ENSSSAG00000002510 or ENSSSAG00000003815 or 5nt1a or LOC106565054 or LOC106581194 or ENSSSAG00000043924 or nt5c3a or LOC106610886 or ENSSSAG00000065069 or ENSSSAG00000066138 or ENSSSAG00000066217 or LOC106571277 or LOC106571658 or LOC106579167 or nt5e or ENSSSAG00000078879.
- ADP + GDP <=> AMP + GTP in the cytosol. HMR_7800 (EC 2.7.4.3), encoded by ak5.
- ADP + GDP <=> AMP + GTP in the mitochondria. HMR_7801 (EC 2.7.4.10), encoded by ENSSSAG00000010108 or ENSSSAG00000042718.
- ADP + UDP <=> ATP + UMP in the mitochondria. HMR_7875 (EC 2.7.4.14), encoded by cmpk2.
- H2O + UMP => Pi + uridine in the mitochondria. HMR_7717, encoded by ENSSSAG00000002510 or ENSSSAG00000003815 or 5nt1a or LOC106565054 or LOC106581194 or ENSSSAG00000043924 or nt5c3a or LOC106610886 or ENSSSAG00000065069 or ENSSSAG00000066138 or ENSSSAG00000066217 or LOC106571277 or LOC106571658 or LOC106579167 or nt5e or ENSSSAG00000078879.
- ADP + dITP <=> ATP + dIDP in the cytosol. HMR_7878 (EC 2.7.4.6), encoded by nme4 or nme3 or ENSSSAG00000002496 or nme1 or nme2a or nme6 or LOC100136353 or ENSSSAG00000058069 or ENSSSAG00000081014.
- dITP + H2O => dIMP + H+ + PPi in the cytosol. HMR_7879 (EC 3.6.1.19), encoded by itpa.
- ADP + dITP <=> ATP + dIDP in the nucleus. HMR_7881 (EC 2.7.4.6), encoded by ENSSSAG00000002496 or nme1 or nme2a or LOC100136353.
- ADP + GTP <=> ATP + GDP in the nucleus. HMR_7882 (EC 2.7.4.6), encoded by ENSSSAG00000002496 or nme1 or nme2a or LOC100136353.
- ADP + UTP <=> ATP + UDP in the mitochondria. HMR_7883 (EC 2.7.4.6), encoded by nme4 or nme3 or ENSSSAG00000002496 or ak9 or nme1 or nme2a or nme6 or LOC100136353 or ENSSSAG00000058069 or ENSSSAG00000081014.
- ADP + CTP <=> ATP + CDP in the nucleus. HMR_7885 (EC 2.7.4.6), encoded by ENSSSAG00000002496 or nme1 or nme2a or LOC100136353.
- ADP + dTTP <=> ATP + dTDP in the mitochondria. HMR_7886 (EC 2.7.4.6), encoded by nme4 or nme3 or ENSSSAG00000002496 or ak9 or nme1 or nme2a or nme6 or LOC100136353 or ENSSSAG00000058069 or ENSSSAG00000081014.
- ADP + dTTP <=> ATP + dTDP in the nucleus. HMR_7887 (EC 2.7.4.6), encoded by ENSSSAG00000002496 or nme1 or nme2a or LOC100136353.
- ADP + dGTP <=> ATP + dGDP in the nucleus. HMR_7888 (EC 2.7.4.6), encoded by ENSSSAG00000002496 or nme1 or nme2a or LOC100136353.
- ADP + dUTP <=> ATP + dUDP in the nucleus. HMR_7889 (EC 2.7.4.6), encoded by ENSSSAG00000002496 or nme1 or nme2a or LOC100136353.
- ADP + dCTP <=> ATP + dCDP in the mitochondria. HMR_7890 (EC 2.7.4.6), encoded by nme4 or nme3 or ENSSSAG00000002496 or ak9 or nme1 or nme2a or nme6 or LOC100136353 or ENSSSAG00000058069 or ENSSSAG00000081014.
- ADP + dCTP <=> ATP + dCDP in the nucleus. HMR_7891 (EC 2.7.4.6), encoded by ENSSSAG00000002496 or nme1 or nme2a or LOC100136353.
- ADP + dATP <=> ATP + dADP in the nucleus. HMR_7892 (EC 2.7.4.6), encoded by ENSSSAG00000002496 or nme1 or nme2a or LOC100136353.
- ADP + ITP <=> ATP + IDP in the nucleus. HMR_7893 (EC 2.7.4.6), encoded by ENSSSAG00000002496 or nme1 or nme2a or LOC100136353.
- ADP + dITP <=> ATP + dIDP in the mitochondria. HMR_7894 (EC 2.7.4.6), encoded by nme4 or nme3 or ENSSSAG00000002496 or ak9 or nme1 or nme2a or nme6 or LOC100136353 or ENSSSAG00000058069 or ENSSSAG00000081014.
- ADP + ITP <=> ATP + IDP in the mitochondria. HMR_7895 (EC 2.7.4.6), encoded by nme4 or nme3 or ENSSSAG00000002496 or ak9 or nme1 or nme2a or nme6 or LOC100136353 or ENSSSAG00000058069 or ENSSSAG00000081014.
- cGMP + H2O => GMP + H+ in the nucleus. HMR_8083 (EC 3.1.4.35), encoded by ENSSSAG00000001982 or ENSSSAG00000002493 or ENSSSAG00000004178 or ENSSSAG00000004772 or LOC106568151 or ENSSSAG00000007070 or ENSSSAG00000007143 or LOC106578975 or ENSSSAG00000009755 or pde6d or ENSSSAG00000040808 or LOC106571288 or ENSSSAG00000041200 or ENSSSAG00000042524 or ENSSSAG00000044781 or ENSSSAG00000045010 or ENSSSAG00000045198 or ENSSSAG00000048066 or LOC106579529 or LOC106561697 or LOC106584037 or LOC106562335 or ENSSSAG00000057439 or ENSSSAG00000058670 or ENSSSAG00000059831 or LOC106577501 or LOC106601141 or LOC106589370 or LOC106586468 or ENSSSAG00000064717 or ENSSSAG00000065637 or ENSSSAG00000066676 or LOC106609188 or ENSSSAG00000067047 or LOC106587530 or ENSSSAG00000069191 or LOC106599445 or pde1ca or LOC106580051 or pde3a or LOC106563547 or ENSSSAG00000074793 or LOC106581900 or LOC106568179 or LOC106563036 or LOC106582264 or LOC106589947 or LOC106569043 or LOC106585720 or LOC106601202 or LOC106590394 or pde4ba.
- cGMP + H2O => GMP + H+ in the Golgi apparatus. HMR_8085 (EC 3.1.4.17), encoded by ENSSSAG00000001982 or ENSSSAG00000002493 or ENSSSAG00000004178 or ENSSSAG00000004772 or LOC106568151 or ENSSSAG00000007070 or ENSSSAG00000007143 or LOC106578975 or ENSSSAG00000009755 or pde6d or ENSSSAG00000040808 or LOC106571288 or ENSSSAG00000041200 or ENSSSAG00000042524 or ENSSSAG00000044781 or ENSSSAG00000045010 or ENSSSAG00000045198 or ENSSSAG00000048066 or LOC106579529 or LOC106561697 or LOC106584037 or LOC106562335 or ENSSSAG00000057439 or ENSSSAG00000058670 or ENSSSAG00000059831 or LOC106577501 or LOC106601141 or LOC106589370 or LOC106586468 or ENSSSAG00000064717 or ENSSSAG00000065637 or ENSSSAG00000066676 or LOC106609188 or ENSSSAG00000067047 or LOC106587530 or ENSSSAG00000069191 or LOC106599445 or pde1ca or LOC106580051 or pde3a or LOC106563547 or ENSSSAG00000074793 or LOC106581900 or LOC106568179 or LOC106563036 or LOC106582264 or LOC106589947 or LOC106569043 or LOC106585720 or LOC106601202 or LOC106590394 or pde4ba.
- cAMP + H2O => AMP + H+ in the Golgi apparatus. HMR_8087 (EC 3.1.4.17), encoded by ENSSSAG00000001982 or ENSSSAG00000002493 or ENSSSAG00000004178 or ENSSSAG00000004772 or LOC106568151 or ENSSSAG00000007070 or ENSSSAG00000007143 or LOC106578975 or ENSSSAG00000009755 or pde6d or ENSSSAG00000040808 or LOC106571288 or ENSSSAG00000041200 or ENSSSAG00000042524 or ENSSSAG00000044781 or ENSSSAG00000045010 or ENSSSAG00000045198 or ENSSSAG00000048066 or LOC106579529 or LOC106561697 or LOC106584037 or LOC106562335 or ENSSSAG00000057439 or ENSSSAG00000058670 or ENSSSAG00000059831 or LOC106577501 or LOC106601141 or LOC106589370 or LOC106586468 or ENSSSAG00000064717 or ENSSSAG00000065637 or ENSSSAG00000066676 or LOC106609188 or ENSSSAG00000067047 or LOC106587530 or ENSSSAG00000069191 or LOC106599445 or pde1ca or LOC106580051 or pde3a or LOC106563547 or ENSSSAG00000074793 or LOC106581900 or LOC106568179 or LOC106563036 or LOC106582264 or LOC106589947 or LOC106569043 or LOC106585720 or LOC106601202 or LOC106590394 or pde4ba.
- ADP-glucose + H2O => AMP + glucose-1-phosphate + 2 H+ in the cytosol. HMR_8443 (EC 3.6.1.13), encoded by nudt9 or ENSSSAG00000057739 or adprm or ENSSSAG00000072771 or ENSSSAG00000076317.
- ADP-mannose + H2O => AMP + 2 H+ + mannose-1-phosphate in the cytosol. HMR_8444 (EC 3.6.1.13), encoded by nudt9 or ENSSSAG00000057739 or adprm or ENSSSAG00000072771 or ENSSSAG00000076317.
- ATP + cytidine => ADP + CMP + H+ in the mitochondria. HMR_8445, encoded by uck2b or LOC106584056 or ENSSSAG00000039960 or LOC106560433 or uckl1b or ENSSSAG00000070623 or uckl1a.
- cytidine + H2O => NH3 + uridine in the nucleus. HMR_8446 (EC 3.5.4.5), encoded by aicda or ENSSSAG00000051321.
- deoxyadenosine + H2O => deoxyinosine + NH3 in the extracellular. HMR_8473 (EC 3.5.4.4), encoded by LOC106572614.
- ATP + 2 H2O => AMP + 2 H+ + 2 Pi in the extracellular. HMR_8474 (EC 3.6.1.5, 3.6.1.6, 3.6.1.42), encoded by LOC106591143 or LOC106605417 or LOC106592979 or LOC106611031 or ENSSSAG00000008748 or LOC106577463 or cant1 or LOC106608092 or LOC106592522 or LOC106579923 or ENSSSAG00000042465 or ENSSSAG00000044774 or LOC106583547 or ENSSSAG00000057112 or enp6 or enp2 or LOC106576718 or LOC106571572 or LOC106565521 or ENSSSAG00000072431 or LOC106565347.
- ADP + dCMP + H+ <=> ATP + deoxycytidine in the mitochondria. HMR_8477, encoded by dck or ENSSSAG00000068041.
- ADP + dCMP + H+ <=> ATP + deoxycytidine in the nucleus. HMR_8478 (EC 2.7.1.74), encoded by dck or ENSSSAG00000068041.
- dCMP + H+ + UDP <=> deoxycytidine + UTP in the nucleus. HMR_8479 (EC 2.7.1.74), encoded by dck or ENSSSAG00000068041.
- deoxycytidine + H2O => deoxyuridine + NH3 in the nucleus. HMR_8480 (EC 3.5.4.5), encoded by aicda or ENSSSAG00000051321.
- ADP + UTP <=> ATP + UDP in the nucleus. HMR_7884 (EC 2.7.4.6), encoded by ENSSSAG00000002496 or nme1 or nme2a or LOC100136353.
- H+ + NADPH + oxidized thioredoxin => NADP+ + thioredoxin in the mitochondria. HMR_8482 (EC 1.8.1.9), encoded by LOC106565239 or LOC106583642 or ENSSSAG00000069537 or ENSSSAG00000072453 or ENSSSAG00000081023.
- dUTP + H2O => dUMP + H+ + PPi in the nucleus. HMR_8483 (EC 3.6.1.23), encoded by LOC106562484.
- ATP + inosine => ADP + H+ + IMP in the mitochondria. HMR_8484, no gene assigned.
- H2O + UDP => H+ + Pi + UMP in the Golgi apparatus. HMR_8485 (EC 3.6.1.6), encoded by LOC106591143 or ENSSSAG00000008748 or cant1 or ENSSSAG00000042465 or ENSSSAG00000044774 or ENSSSAG00000057112 or enp6 or LOC106576718.
- adenosine + Pi <=> adenine + ribose-1-phosphate in the cytosol. HMR_8486 (EC 2.4.2.1), encoded by LOC106608992 or LOC106569594 or ENSSSAG00000043142 or LOC106565393 or pnp4b or ENSSSAG00000058288 or LOC106583311.
- H2O + UMP => Pi + uridine in the extracellular. HMR_8487 (EC 3.1.3.5), encoded by LOC106565054 or LOC106581194 or nt5c3a or LOC106571277 or nt5e.
- H2O + XTP => H+ + PPi + xanthosine-5-phosphate in the cytosol. HMR_8488 (EC 3.6.1.19), encoded by itpa.
- H2O + ITP => H+ + IMP + PPi in the cytosol. HMR_8489 (EC 3.6.1.19), encoded by itpa.
- dCMP + H2O => deoxycytidine + Pi in the lysosome. HMR_8493 (EC 3.1.3.2), encoded by LOC106561944.
- dAMP + H2O => deoxyadenosine + Pi in the lysosome. HMR_8494 (EC 3.1.3.2), encoded by LOC106561944.
- dGMP + H2O => deoxyguanosine + Pi in the lysosome. HMR_8495 (EC 3.1.3.2), encoded by LOC106561944.
- H2O + ADP-ribose => AMP + 2 H+ + ribose-5-phosphate in the mitochondria. ADPribose Diphosphatase, Mitochondrial (EC 3.6.1.13), encoded by nudt9 or ENSSSAG00000072771. PMID 12427752, 12948489, 15347676.
- ATP + dUMP => ADP + dUDP in the mitochondria. HMR_4640 (EC 2.7.4.4, 2.7.4.9), encoded by ENSSSAG00000060559 or ENSSSAG00000072437. PMID 13363863.
- ATP + deoxyuridine => ADP + dUMP + H+ in the mitochondria. HMR_6625 (EC 2.7.1.21), encoded by LOC106587284 or ENSSSAG00000062947.
- dUMP + H2O => deoxyuridine + Pi in the mitochondria. HMR_6626 (EC 3.1.3.-), encoded by ENSSSAG00000066217 or ENSSSAG00000078879.

Genes: LOC106562484, itpa, ENSSSAG00000060559, ENSSSAG00000072437, LOC106605417, LOC106577463, LOC106592522, LOC106579923, LOC106583547, LOC106565347, cmpk2, ENSSSAG00000000462, tk1, ENSSSAG00000008712, dck, adkb, ENSSSAG00000054314, ENSSSAG00000058523, ENSSSAG00000068041, adka, ENSSSAG00000000806, LOC106591143, LOC106592979, LOC106611031, ENSSSAG00000006679, LOC106609227, ENSSSAG00000008748, ENSSSAG00000009775, LOC106595141, cant1, ENSSSAG00000038781, LOC106606342, LOC106608092, LOC106606385, ENSSSAG00000042465, LOC106567059, ENSSSAG00000044653, ENSSSAG00000044774, LOC106570964, ENSSSAG00000049807, dnm1a, ENSSSAG00000054581, ENSSSAG00000057112, enp6, enp2, LOC106576718, LOC106571572, LOC106565521, LOC106612482, gfm2, LOC106573080, ENSSSAG00000072431, LOC106569416, LOC106607006, LOC106586700, LOC100136485, LOC106561645, uck2b, LOC106584056, ENSSSAG00000039960, LOC106560433, uckl1b, ENSSSAG00000070623, uckl1a, ENSSSAG00000004270, ENSSSAG00000049336, papss2b, LOC106577008, LOC106587284, ENSSSAG00000062947, LOC106610063, LOC106602441, ENSSSAG00000053600, dctpp1, ENSSSAG00000078810, LOC106572614, ENSSSAG00000008722, ENSSSAG00000011084, ENSSSAG00000032405, ENSSSAG00000055041, ENSSSAG00000075834, upp2, LOC106574367, gart, ENSSSAG00000066217, ENSSSAG00000078879, pola2, pola1, LOC106606382, pold1, pold4, pold2, LOC106613703, pole4, ENSSSAG00000042341, pole2, pole, ENSSSAG00000078856, LOC106564589, tent4a, LOC106603631, LOC106588764, poln, polm, ENSSSAG00000044137, LOC106585055, ENSSSAG00000045962, ENSSSAG00000061726, polg, LOC106585036, LOC106567719, LOC100196545, rev3l, ENSSSAG00000070184, ENSSSAG00000070619, LOC106571315, ENSSSAG00000074649, ENSSSAG00000076154, polh, ENSSSAG00000047053, LOC123723688, LOC100196851, ENSSSAG00000041905, ENSSSAG00000011840, mtpap, polr3f, LOC106584899, LOC106612892, rpb4, LOC106577425, LOC106577378, ENSSSAG00000046256, ENSSSAG00000047052, ENSSSAG00000046113, ENSSSAG00000061173, LOC106604162, ENSSSAG00000058659, rpc4, LOC106585611, rpac1, LOC106576959, LOC106608676, polr2a, ENSSSAG00000041309, ENSSSAG00000044999, ENSSSAG00000063191, LOC106605790, LOC106605815, LOC106604641, rpb2, LOC106609017, LOC106589521, LOC106569462, polr2eb, LOC106584450, LOC106613752, ENSSSAG00000000756, ENSSSAG00000069284, ENSSSAG00000001507, polr2h, ENSSSAG00000015316, ENSSSAG00000041971, ENSSSAG00000044518, polr1b, ENSSSAG00000056125, ENSSSAG00000071638, rad9a, rad1, ENSSSAG00000002510, ENSSSAG00000003815, 5nt1a, LOC106565054, LOC106581194, ENSSSAG00000043924, nt5c3a, LOC106610886, ENSSSAG00000065069, ENSSSAG00000066138, LOC106571277, LOC106571658, LOC106579167, nt5e, ak5, ENSSSAG00000010108, ENSSSAG00000042718, nme4, nme3, ENSSSAG00000002496, nme1, nme2a, nme6, LOC100136353, ENSSSAG00000058069, ENSSSAG00000081014, ak9, ENSSSAG00000001982, ENSSSAG00000002493, ENSSSAG00000004178, ENSSSAG00000004772, LOC106568151, ENSSSAG00000007070, ENSSSAG00000007143, LOC106578975, ENSSSAG00000009755, pde6d, ENSSSAG00000040808, LOC106571288, ENSSSAG00000041200, ENSSSAG00000042524, ENSSSAG00000044781, ENSSSAG00000045010, ENSSSAG00000045198, ENSSSAG00000048066, LOC106579529, LOC106561697, LOC106584037, LOC106562335, ENSSSAG00000057439, ENSSSAG00000058670, ENSSSAG00000059831, LOC106577501, LOC106601141, LOC106589370, LOC106586468, ENSSSAG00000064717, ENSSSAG00000065637, ENSSSAG00000066676, LOC106609188, ENSSSAG00000067047, LOC106587530, ENSSSAG00000069191, LOC106599445, pde1ca, LOC106580051, pde3a, LOC106563547, ENSSSAG00000074793, LOC106581900, LOC106568179, LOC106563036, LOC106582264, LOC106589947, LOC106569043, LOC106585720, LOC106601202, LOC106590394, pde4ba, nudt9, ENSSSAG00000057739, adprm, ENSSSAG00000072771, ENSSSAG00000076317, aicda, ENSSSAG00000051321, LOC106565239, LOC106583642, ENSSSAG00000069537, ENSSSAG00000072453, ENSSSAG00000081023, LOC106608992, LOC106569594, ENSSSAG00000043142, LOC106565393, pnp4b, ENSSSAG00000058288, LOC106583311, LOC106561944